EMBL GEMs Maribacter antarcticus DSM 21422: Cysteine Metabolism
Organism: Maribacter antarcticus DSM 21422
13 reactions and 20 genes.
The model file names no subsystems; reactions are grouped by the subsystem or pathway that their identifiers have in BiGG, VMH, KEGG or MetaCyc, so a group may be only a fragment of its pathway.

1. Alanyl aminopeptidase (cys-gly) (AMPTASECG), EC 3.4.13.18
   Cys-Gly + H2O => L-Cysteine + Glycine  (cytosol)
   Genes: WP_027077580.1 or WP_027077883.1 or WP_027078958.1 or WP_084273343.1

2. Cysteine Desulfhydrase (CYSDS), EC 4.4.1.8
   L-Cysteine + H2O => Hydrogen sulfide + Ammonium + Pyruvate  (cytosol)
   Genes: WP_027076783.1 or WP_027077376.1 or WP_027077674.1

3. Cysteine synthase (CYSS), EC 2.5.1.65
   O-Acetyl-L-serine + Hydrogen sulfide => Acetate + L-Cysteine + H+  (cytosol)
   Genes: WP_027075557.1 or WP_027075992.1 or WP_027077378.1

4. Cysteine desulfurase (CYSDSF)
   L-Cysteine => L-Alanine + Sulfur  (cytosol)
   Genes: WP_027077580.1

5. Cysteine transaminase (CYSTA), EC 2.6.1.3
   2-Oxoglutarate + L-Cysteine <=> L-Glutamate + Mercaptopyruvate  (cytosol)
   Genes: WP_027077351.1

6. Sulfate adenyltransferase (SADT2), EC 2.7.7.4
   ATP + GTP + H2O + Sulfate => Adenosine 5'-phosphosulfate + GDP + Phosphate + Diphosphate  (cytosol)
   Genes: WP_027077778.1 or (WP_027077365.1 and WP_051554688.1)

7. Adenylyl-sulfate kinase (ADSK), EC 2.7.1.25
   Adenosine 5'-phosphosulfate + ATP => ADP + H+ + 3'-Phosphoadenylyl sulfate  (cytosol)
   Genes: WP_027077504.1 or (WP_027077365.1 and WP_051554688.1)

8. Phosphoadenylyl-sulfate reductase (thioredoxin) (PAPSR), EC 1.8.4.8
   3'-Phosphoadenylyl sulfate + Reduced thioredoxin => 2 H+ + Adenosine 3',5'-bisphosphate + Sulfite + Oxidized thioredoxin  (cytosol)
   Genes: WP_027077367.1 or WP_027078099.1 or (WP_027077367.1 and WP_027078099.1)

9. 3',5'-bisphosphate nucleotidase (BPNT), EC 3.1.3.7
   H2O + Adenosine 3',5'-bisphosphate => AMP + Phosphate  (cytosol)
   Genes: WP_027077030.1

10. Sulfite reductase  NADPH2 (SULR), EC 1.8.1.2
   5 H+ + 3 NADPH + Sulfite => 3 H2O + Hydrogen sulfide + 3 NADP+  (cytosol)
   Genes: WP_027078589.1

11. Serine O-acetyltransferase (SERAT), EC 2.3.1.30
   Acetyl-CoA + L-Serine <=> O-Acetyl-L-serine + CoA  (cytosol)
   Genes: WP_027075993.1

12. O-acetyl-L-serine sulfhydrylase (SLCYSS), EC 2.5.1.47
   O-Acetyl-L-serine + Thiosulfate => Acetate + S-Sulfo-L-cysteine  (cytosol)
   Genes: WP_027075992.1

13. S-sulfo-L-cysteine sulfite lyase (SCYSSL)
   2 Reduced glutathione + S-Sulfo-L-cysteine => L-Cysteine + Oxidized glutathione + H+ + Sulfite  (cytosol)

Genes: WP_027077504.1, WP_027077365.1, WP_051554688.1, WP_027077580.1, WP_027077883.1, WP_027078958.1, WP_084273343.1, WP_027077030.1, WP_027076783.1, WP_027077376.1, WP_027077674.1, WP_027075557.1, WP_027075992.1, WP_027077378.1, WP_027077351.1, WP_027077367.1, WP_027078099.1, WP_027077778.1, WP_027075993.1, WP_027078589.1